Organism: Betta splendens. Proteins placed by automatic annotation (unreviewed entries).

Sub-pathway: IMP from AMP
Step 1 of 1: AMP deaminase (EC 3.5.4.6). Genes: LOC114855217 (A0A6P7MGP1), ampd3b (A0A6P7MT24), ampd2b (A0A6P7N588), ampd3a (A0A8M1HC30)
  AMP + H2O + H(+) = IMP + NH4(+) [RHEA:14777]

Sub-pathway: IMP from hypoxanthine
Step 1 of 1: hypoxanthine phosphoribosyltransferase (EC 2.4.2.8). Genes: prtfdc1b (A0A6P7L1B6), prtfdc1a (A0A6P7MET4), hprt1l (A0A6P7MP65)
  IMP + diphosphate = hypoxanthine + 5-phospho-alpha-D-ribose 1-diphosphate [RHEA:17973]
Step 1 of 1: hypoxanthine phosphoribosyltransferase (EC 2.4.2.8). Genes: hprt1l (A0A6P7MP08), hprt1 (A0A6P7NS40)
  GMP + diphosphate = guanine + 5-phospho-alpha-D-ribose 1-diphosphate [RHEA:25424]
  IMP + diphosphate = hypoxanthine + 5-phospho-alpha-D-ribose 1-diphosphate [RHEA:17973]

Pathway: IMP biosynthesis via salvage pathway (purine metabolism) in Betta splendens.
